EMBL GEMs Tenacibaculum dicentrarchi AY7486TD: Butanoate metabolism
Organism: Tenacibaculum dicentrarchi AY7486TD
3 reactions and 4 genes.
The model file names no subsystems; reactions are grouped by the subsystem or pathway that their identifiers have in BiGG, VMH, KEGG or MetaCyc, so a group may be only a fragment of its pathway.

reaction | equation | compartment | EC | gene rule | PMID
Butyrate kinase | ATP + Butyrate (n-C4:0) → ADP + Butanoyl phosphate | cytosol | 2.7.2.7 | WP_058885323.1 | -
Phosphate butyryltransferase | Butanoyl-CoA + Phosphate ⇌ CoA + Butanoyl phosphate | cytosol | 2.3.1.19 | WP_058885324.1 | -
HCO3 equilibration reaction | CO2 + H2O ⇌ H+ + Bicarbonate | cytosol | 4.2.1.1 | WP_058886116.1 or WP_058886117.1 (can also be spontaneous) | -

Genes: WP_058885323.1, WP_058886116.1, WP_058886117.1, WP_058885324.1